A KEGG organism pathway
Organism: Arsenophonus nasoniae (Prokaryotes > Bacteria > Enterobacteria > Arsenophonus)
Genes are placed on KEGG's reference pathway by orthology. The organism may not use every step.

Genes:
- fadD (ArsFIN_18550): Long-chain-fatty-acid--CoA ligase [K01897; EC 6.2.1.3]
- ArsFIN_32220: Long-chain-fatty-acid--CoA ligase FadD15 [K01897; EC 6.2.1.3]
- nudC (ArsFIN_41400): NADH pyrophosphatase [K03426; EC 3.6.1.22]
- icd (ArsFIN_24470): Isocitrate dehydrogenase [NADP] [K00031; EC 1.1.1.42]
- katA (ArsFIN_26240): Catalase [K03781; EC 1.11.1.6]
- sodC1 (ArsFIN_19720): Superoxide dismutase [Cu-Zn] 1 [K04565; EC 1.15.1.1]
- sodA (ArsFIN_06520): Superoxide dismutase [Mn] [K04564; EC 1.15.1.1]
- sodB (ArsFIN_21800): Superoxide dismutase [Fe] [K04564; EC 1.15.1.1]

This pathway is Peroxisome - Arsenophonus nasoniae.
KEGG pathway ans04146
Class: Cellular Processes > Transport and catabolism

Peroxisomes are essential organelles that play a key role in redox signalling and lipid homeostasis. They contribute to many crucial metabolic processes such as fatty acid oxidation, biosynthesis of ether lipids and free radical detoxification. The biogenesis of peroxisomes starts with the early peroxins PEX3, PEX16 and PEX19 and proceeds via several steps. The import of membrane proteins into peroxisomes needs PEX19 for recognition, targeting and insertion via docking at PEX3. Matrix proteins in the cytosol are recognized by peroxisomal targeting signals (PTS) and transported to the docking complex at the peroxisomal membrane. Peroxisomes' deficiencies lead to severe and often fatal inherited peroxisomal disorders (PD). PDs are usually classified in two groups. The first group is disorders of peroxisome biogenesis which include Zellweger syndrome, and the second group is single peroxisomal enzyme deficiencies.
